Pyridoxal 5'-phosphate salvage in Pollutimonas nitritireducens

Class: Cofactor metabolism. Proteins placed by automatic annotation (unreviewed entries).

Sub-pathway: pyridoxal 5'-phosphate from pyridoxine 5'-phosphate
Step 1 of 1: pyridoxal 5'-phosphate synthase (EC 1.4.3.5). Genes: pdxH (CR155_15020, A0A2N4UDN3)
  pyridoxine 5'-phosphate + O2 = pyridoxal 5'-phosphate + H2O2 [RHEA:15149]
  pyridoxamine 5'-phosphate + O2 + H2O = pyridoxal 5'-phosphate + H2O2 + NH4(+) [RHEA:15817]
